Purine nucleoside salvage in Callithrix jacchus

Class: Purine metabolism. Proteins placed by automatic annotation (unreviewed entries).

Member: purine-nucleoside phosphorylase (EC 2.4.2.1). Genes: LOC100396831 (F7IE12)
  a purine D-ribonucleoside + phosphate = a purine nucleobase + alpha-D-ribose 1-phosphate [RHEA:19805]
Member: purine-nucleoside phosphorylase (EC 2.4.2.1). Genes: A6MJU5, PNP (F7IC61)
  inosine + phosphate = alpha-D-ribose 1-phosphate + hypoxanthine [RHEA:27646]
  guanosine + phosphate = alpha-D-ribose 1-phosphate + guanine [RHEA:13233]
  2'-deoxyguanosine + phosphate = 2-deoxy-alpha-D-ribose 1-phosphate + guanine [RHEA:27738]
  2'-deoxyinosine + phosphate = 2-deoxy-alpha-D-ribose 1-phosphate + hypoxanthine [RHEA:27750]
Other members. Genes: PNP (U3FI74)
